Lipids in Alkalimonas amylolytica CGMCC 1 3430
Subsystem of EMBL GEMs Alkalimonas amylolytica CGMCC 1 3430, a genome-scale metabolic model of Alkalimonas amylolytica CGMCC 1 3430. It holds 4 reactions and 1 gene.
The model file names no subsystems; reactions are grouped by the subsystem or pathway that their identifiers have in BiGG, VMH, KEGG or MetaCyc, so a group may be only a fragment of its pathway.

- Acetyl-CoA + Decanoyl CoA <=> 3-Oxododecanoyl-CoA + CoA in the cytosol. Acetyl CoA C acyltransferase  decanoyl CoA (EC 2.3.1.16), no gene assigned.
- Acetyl-CoA + Dodecanoyl CoA n C120CoA <=> 3-Oxotetradecanoyl-CoA + CoA in the cytosol. Acetyl CoA C acyltransferase  dodecanoyl CoA, no gene assigned.
- NAD+ + Decanoyl CoA <=> Trans-Dec-2-enoyl-CoA + H+ + NADH in the cytosol. Acyl CoA dehydrogenase  decanoyl CoA (EC 1.1.1, 1.3.99.3), encoded by WP_091342081.1.
- NAD+ + Dodecanoyl CoA n C120CoA <=> H+ + NADH + Trans Dodec 2 enoyl CoA in the cytosol. Acyl CoA dehydrogenase  dodecanoyl CoA, encoded by WP_091342081.1.